# Cell wall organisation > lignin > monolignol conjugation and polymerization

Organism: Quercus lobata
Source: MapMan bin assignment (PLAZA 5.0)

Cell wall organisation > lignin > monolignol conjugation and polymerization > p-coumaroyl-CoA:monolignol transferase (PMT) (2):
LOC115971951, LOC115994083

Cell wall organisation > lignin > monolignol conjugation and polymerization > lignin laccase (11):
- LOC115986586 (laccase-2-like)
- LOC115951500 (laccase-17-like)
- LOC115970012 (laccase-17-like)
- QL01p037991
- LOC115955090 (laccase-4-like)
- LOC115951579 (laccase-17-like)
- LOC115954236 (laccase-17-like)
- LOC115953593 (laccase-17-like)
- LOC115979829 (laccase-17-like)
- LOC115951188 (laccase-17-like)
- LOC115985253 (laccase-4-like)

Cell wall organisation > lignin > monolignol conjugation and polymerization > lignin peroxidase (4):
- LOC115950942 (peroxidase 72-like)
- LOC115974404 (peroxidase 9-like)
- LOC115977912 (peroxidase 9-like)
- LOC115986822 (peroxidase 9-like)

Identifier: 21.6.2
Parent bin: Cell wall organisation > lignin
Child terms with annotated genes: Cell wall organisation > lignin > monolignol conjugation and polymerization > p-coumaroyl-CoA:monolignol transferase (PMT) (2); Cell wall organisation > lignin > monolignol conjugation and polymerization > lignin laccase (11); Cell wall organisation > lignin > monolignol conjugation and polymerization > lignin peroxidase (4)
